A KEGG organism pathway
Organism: Virgibacillus pantothenticus (Prokaryotes > Bacteria > Bacilli > Virgibacillus)
The steps and any description are KEGG's general ones. This genome's genes are matched to them by orthology.

## Reactions
- UDP-N-acetyl-alpha-D-glucosamine => UDP-N-acetyl-3-(1-carboxyvinyl)-D-glucosamine. Phosphoenolpyruvate + UDP-N-acetyl-alpha-D-glucosamine <=> UDP-N-acetyl-3-(1-carboxyvinyl)-D-glucosamine + Orthophosphate (R00660, EC 2.5.1.7). Catalysed by UDP-N-acetylglucosamine 1-carboxyvinyltransferase: murA (KBP50_19750), KBP50_19900.
- UDP-N-acetyl-3-(1-carboxyvinyl)-D-glucosamine => UDP-N-acetylmuramate. UDP-N-acetylmuramate + NAD+ <=> UDP-N-acetyl-3-(1-carboxyvinyl)-D-glucosamine + NADH + H+ (R03191, EC 1.3.1.98). Catalysed by UDP-N-acetylmuramate dehydrogenase: murB (KBP50_15435).
- UDP-N-acetylmuramate => UDP-N-acetylmuramoyl-L-alanine. ATP + UDP-N-acetylmuramate + L-Alanine <=> ADP + Orthophosphate + UDP-N-acetylmuramoyl-L-alanine (R03193, EC 6.3.2.8). Catalysed by UDP-N-acetylmuramate--alanine ligase: KBP50_05985.
- UDP-N-acetylmuramoyl-L-alanine => UDP-N-acetylmuramoyl-L-alanyl-D-glutamate. ATP + UDP-N-acetylmuramoyl-L-alanine + D-Glutamate <=> ADP + Orthophosphate + UDP-N-acetylmuramoyl-L-alanyl-D-glutamate (R02783, EC 6.3.2.9). Catalysed by UDP-N-acetylmuramoylalanine--D-glutamate ligase: KBP50_10225.
- UDP-N-acetylmuramoyl-L-alanyl-gamma-D-glutamyl-L-lysine + D-Alanyl-D-alanine => UDPMurNAc(oyl-L-Ala-D-gamma-Glu-L-Lys-D-Ala-D-Ala). ATP + UDP-N-acetylmuramoyl-L-alanyl-gamma-D-glutamyl-L-lysine + D-Alanyl-D-alanine <=> ADP + Orthophosphate + UDPMurNAc(oyl-L-Ala-D-gamma-Glu-L-Lys-D-Ala-D-Ala) (R04573, EC 6.3.2.10). Catalysed by UDP-N-acetylmuramoyl-tripeptide--D-alanyl-D-alanine ligase: KBP50_10235.
- UDPMurNAc(oyl-L-Ala-D-gamma-Glu-L-Lys-D-Ala-D-Ala) + di-trans,poly-cis-Undecaprenyl phosphate => MurAc(oyl-L-Ala-D-gamma-Glu-L-Lys-D-Ala-D-Ala)-diphospho-undecaprenol. UDPMurNAc(oyl-L-Ala-D-gamma-Glu-L-Lys-D-Ala-D-Ala) + di-trans,poly-cis-Undecaprenyl phosphate <=> UMP + MurAc(oyl-L-Ala-D-gamma-Glu-L-Lys-D-Ala-D-Ala)-diphospho-undecaprenol (R05629, EC 2.7.8.13). Catalysed by phospho-N-acetylmuramoyl-pentapeptide-transferase: KBP50_10230.
- MurAc(oyl-L-Ala-D-gamma-Glu-L-Lys-D-Ala-D-Ala)-diphospho-undecaprenol => Undecaprenyl-diphospho-N-acetylmuramoyl-(N-acetylglucosamine)-L-alanyl-gamma-D-glutamyl-L-lysyl-D-alanyl-D-alanine. MurAc(oyl-L-Ala-D-gamma-Glu-L-Lys-D-Ala-D-Ala)-diphospho-undecaprenol + UDP-N-acetyl-alpha-D-glucosamine <=> Undecaprenyl-diphospho-N-acetylmuramoyl-(N-acetylglucosamine)-L-alanyl-gamma-D-glutamyl-L-lysyl-D-alanyl-D-alanine + UDP (R05662, EC 2.4.1.227). Catalysed by UDP-N-acetylglucosamine--N-acetylmuramyl-(pentapeptide) pyrophosphoryl-undecaprenol N-acetylglucosamine transferase: KBP50_04535.
- UDP-N-acetylmuramoyl-L-alanyl-D-glutamate => UDP-N-acetylmuramoyl-L-alanyl-gamma-D-glutamyl-meso-2,6-diaminopimelate. ATP + UDP-N-acetylmuramoyl-L-alanyl-D-glutamate + meso-2,6-Diaminoheptanedioate <=> ADP + Orthophosphate + UDP-N-acetylmuramoyl-L-alanyl-gamma-D-glutamyl-meso-2,6-diaminopimelate (R02788, EC 6.3.2.13). Catalysed by UDP-N-acetylmuramoyl-L-alanyl-D-glutamate--2,6-diaminopimelate ligase: KBP50_10240.
- UDP-N-acetylmuramoyl-L-alanyl-gamma-D-glutamyl-meso-2,6-diaminopimelate + D-Alanyl-D-alanine => UDP-N-acetylmuramoyl-L-alanyl-D-glutamyl-6-carboxy-L-lysyl-D-alanyl-D-alanine. ATP + UDP-N-acetylmuramoyl-L-alanyl-gamma-D-glutamyl-meso-2,6-diaminopimelate + D-Alanyl-D-alanine <=> ADP + Orthophosphate + UDP-N-acetylmuramoyl-L-alanyl-D-glutamyl-6-carboxy-L-lysyl-D-alanyl-D-alanine (R04617, EC 6.3.2.10). Catalysed by UDP-N-acetylmuramoyl-tripeptide--D-alanyl-D-alanine ligase: KBP50_10235.
- UDP-N-acetylmuramoyl-L-alanyl-D-glutamyl-6-carboxy-L-lysyl-D-alanyl-D-alanine + di-trans,poly-cis-Undecaprenyl phosphate => Undecaprenyl-diphospho-N-acetylmuramoyl-L-alanyl-D-glutamyl-meso-2,6-diaminopimeloyl-D-alanyl-D-alanine. UDP-N-acetylmuramoyl-L-alanyl-D-glutamyl-6-carboxy-L-lysyl-D-alanyl-D-alanine + di-trans,poly-cis-Undecaprenyl phosphate <=> UMP + Undecaprenyl-diphospho-N-acetylmuramoyl-L-alanyl-D-glutamyl-meso-2,6-diaminopimeloyl-D-alanyl-D-alanine (R05630, EC 2.7.8.13). Catalysed by phospho-N-acetylmuramoyl-pentapeptide-transferase: KBP50_10230.
- Undecaprenyl-diphospho-N-acetylmuramoyl-L-alanyl-D-glutamyl-meso-2,6-diaminopimeloyl-D-alanyl-D-alanine => Undecaprenyl-diphospho-N-acetylmuramoyl-(N-acetylglucosamine)-L-alanyl-D-glutamyl-meso-2,6-diaminopimeloyl-D-alanyl-D-alanine. Undecaprenyl-diphospho-N-acetylmuramoyl-L-alanyl-D-glutamyl-meso-2,6-diaminopimeloyl-D-alanyl-D-alanine + UDP-N-acetyl-alpha-D-glucosamine <=> Undecaprenyl-diphospho-N-acetylmuramoyl-(N-acetylglucosamine)-L-alanyl-D-glutamyl-meso-2,6-diaminopimeloyl-D-alanyl-D-alanine + UDP (R05032, EC 2.4.1.227). Catalysed by UDP-N-acetylglucosamine--N-acetylmuramyl-(pentapeptide) pyrophosphoryl-undecaprenol N-acetylglucosamine transferase: KBP50_04535.
- UDP-N-acetyl-3-(1-carboxyvinyl)-D-glucosamine => UDP-N-acetylmuramate. UDP-N-acetylmuramate + NADP+ <=> UDP-N-acetyl-3-(1-carboxyvinyl)-D-glucosamine + NADPH + H+ (R03192, EC 1.3.1.98). Catalysed by UDP-N-acetylmuramate dehydrogenase: murB.
- D-Alanine <=> D-Alanyl-D-alanine. ATP + 2 D-Alanine <=> ADP + Orthophosphate + D-Alanyl-D-alanine (R01150, EC 6.3.2.4). Catalysed by D-alanine-D-alanine ligase: ddlA (KBP50_15635).
- di-trans,poly-cis-Undecaprenol => di-trans,poly-cis-Undecaprenyl phosphate. ATP + di-trans,poly-cis-Undecaprenol <=> ADP + di-trans,poly-cis-Undecaprenyl phosphate (R05626, EC 2.7.1.66). Catalysed by undecaprenol kinase: KBP50_07755.
- trans,trans-Farnesyl diphosphate => di-trans,poly-cis-Undecaprenyl diphosphate. trans,trans-Farnesyl diphosphate + 8 Isopentenyl diphosphate <=> di-trans,poly-cis-Undecaprenyl diphosphate + 8 Diphosphate (R06447, EC 2.5.1.31). Catalysed by undecaprenyl diphosphate synthase: KBP50_09615.
- di-trans,poly-cis-Undecaprenyl diphosphate => di-trans,poly-cis-Undecaprenyl phosphate. di-trans,poly-cis-Undecaprenyl diphosphate + H2O <=> di-trans,poly-cis-Undecaprenyl phosphate + Orthophosphate (R05627, EC 3.6.1.27). Catalysed by undecaprenyl-diphosphatase: KBP50_05085.

## Other genes on the map
- KBP50_08795: PBP1A family penicillin-binding protein [K05366; EC 2.4.99.28, 3.4.16.4]
- KBP50_04915: penicillin-binding protein [K12555; EC 2.4.99.28, 3.4.16.4]
- KBP50_19985: PBP1A family penicillin-binding protein [K21464; EC 2.4.99.28, 3.4.16.4]
- spoVE (KBP50_10220): stage V sporulation protein E [K03588; EC 2.4.99.28]
- KBP50_10405: FtsW/RodA/SpoVE family cell cycle protein [K03588; EC 2.4.99.28]
- KBP50_18700: rod shape-determining protein RodA [K05837; EC 2.4.99.28]
- KBP50_10250: penicillin-binding protein [K08724]
- KBP50_10245: stage V sporulation protein D [K08384]
- KBP50_07905: penicillin-binding protein 2 [K21465]
- KBP50_00055: D-alanyl-D-alanine carboxypeptidase [K07258; EC 3.4.16.4]
- KBP50_08365: D-alanyl-D-alanine carboxypeptidase [K07258; EC 3.4.16.4]
- KBP50_08440: D-alanyl-D-alanine carboxypeptidase [K07258; EC 3.4.16.4]
- dacB (KBP50_10770): D-alanyl-D-alanine carboxypeptidase/D-alanyl-D-alanine-endopeptidase [K07259; EC 3.4.16.4, 3.4.21.-]
- dacB (KBP50_21650): D-alanyl-D-alanine carboxypeptidase/D-alanyl-D-alanine-endopeptidase [K07259; EC 3.4.16.4, 3.4.21.-]
- KBP50_00255: D-alanyl-D-alanine carboxypeptidase family protein [K07260; EC 3.4.17.14]
- KBP50_15980: M15 family metallopeptidase [K07260; EC 3.4.17.14]
- KBP50_06040: penicillin-binding protein [K03693]

The pathway described above: Peptidoglycan biosynthesis - Virgibacillus pantothenticus
KEGG pathway vpt00550
Class: Metabolism > Glycan biosynthesis and metabolism
